Phosphatidylinositol signaling pathway in Illadopsis cleaveri

Class: Signal transduction. Proteins placed by automatic annotation (unreviewed entries).

Member. Genes: Inpp4b (ILLCLE_R08876, A0A7L1BY66)
  1D-myo-inositol 3,4-bisphosphate + H2O = 1D-myo-inositol 3-phosphate + phosphate [RHEA:43388]
Member. Genes: Inpp4a (ILLCLE_R03795, A0A7L1CKI4)
  1D-myo-inositol 3,4-bisphosphate + H2O = 1D-myo-inositol 3-phosphate + phosphate [RHEA:43388]
  1D-myo-inositol 1,3,4-trisphosphate + H2O = 1D-myo-inositol 1,3-bisphosphate + phosphate [RHEA:43392]
